Organism: Pararhodospirillum photometricum DSM 122. Proteins placed by automatic annotation (unreviewed entries).

Sub-pathway: sulfite from sulfate
Step 1 of 3: sulfate adenylyltransferase (EC 2.7.7.4). Genes: cysD2 (RSPPHO_02086, H6SL47), cysD1 (RSPPHO_00754, H6SQR5)
  sulfate + ATP + H(+) = adenosine 5'-phosphosulfate + diphosphate [RHEA:18133]
Step 1 of 3: sulfate adenylyltransferase (EC 2.7.7.4); adenylyl-sulfate kinase (EC 2.7.1.25). Genes: cysC (RSPPHO_02085, H6SL46), cysN (RSPPHO_00753, H6SQR4)
  sulfate + ATP + H(+) = adenosine 5'-phosphosulfate + diphosphate [RHEA:18133]
  adenosine 5'-phosphosulfate + ATP = 3'-phosphoadenylyl sulfate + ADP + H(+) [RHEA:24152]

Pathway: hydrogen sulfide biosynthesis (sulfur metabolism) in Pararhodospirillum photometricum DSM 122.
